Cardiolipin biosynthesis

Organism: Chondrus crispus
Source: Plant Reactome R-CCR-1119260; GO: cardiolipin biosynthetic process (GO:0032049)

Inferred computationally, by protein orthology, from the curated rice pathway; names of forms and residue numbers follow that pathway's proteins.

Part of: Fatty acid and lipid metabolism

Steps in order:

1. CDP-DAG synthesis
Reaction: CTP [cytosol] + PA [cytosol] => CDP-DAG [endoplasmic reticulum membrane] + PPi [cytosol]
Catalysed by: Phosphatidate cytidylyltransferase [endoplasmic reticulum membrane], phosphatidate cytidylyltransferase activity (EC 2.7.7.41)
Where:
  PA = phosphatidate(2-)
  CDP-DAG = CDP-diacylglycerol(2-)
  Phosphatidate cytidylyltransferase = any of CHC_T00010117001, CHC_T00001603001
Next: step 2

2. CDP-diacylglycerol+glycerol-3-phosphate-->phosphatidylglycerol phosphate+CMP
Reaction: CDP-DAG [mitochondrial inner membrane] + G3P [mitochondrial matrix] => CMP [mitochondrial matrix] + Phosphatidylglycerol phosphate [mitochondrial inner membrane]
Catalysed by: CHC_T00008428001 [mitochondrial inner membrane], CDP-diacylglycerol-glycerol-3-phosphate 3-phosphatidyltransferase activity (EC 2.7.8.5)
Where:
  G3P = sn-glycerol 3-phosphate(2-)
  CMP = cytidine 5'-monophosphate(2-)

Members (3): CHC_T00001603001, CHC_T00008428001, CHC_T00010117001